Glycolysis / Gluconeogenesis in Mycobacterium acapulcensis CSURP1424
Subsystem of EMBL GEMs Mycobacterium acapulcensis CSURP1424, a genome-scale metabolic model of Mycobacterium acapulcensis CSURP1424. It holds 23 reactions and 31 genes.
The model file names no subsystems; reactions are grouped by the subsystem or pathway that their identifiers have in BiGG, VMH, KEGG or MetaCyc, so a group may be only a fragment of its pathway.

reaction | equation | compartment | EC | gene rule | PMID
Alcohol dehydrogenase (ethanol, NADP) | Ethanol + Nicotinamide adenine dinucleotide phosphate ⇌ Acetaldehyde + H+ + Nicotinamide adenine dinucleotide phosphate - reduced | cytosol | 1.1.1.1, 1.1.1.184, 1.1.1.2 | WP_064420014.1 or WP_064425703.1 or WP_066811779.1 | -
Enolase | D-Glycerate 2-phosphate ⇌ H2O + Phosphoenolpyruvate | cytosol | 4.2.1.11 | - | -
Pyruvate kinase | ADP + H+ + Phosphoenolpyruvate → ATP + Pyruvate | cytosol | 2.7.1.40 | WP_064395578.1 | -
L-lactate dehydrogenase | L-Lactate + Nicotinamide adenine dinucleotide ⇌ H+ + Nicotinamide adenine dinucleotide - reduced + Pyruvate | cytosol | 1.1.1.27 | WP_064427804.1 or WP_099048046.1 | -
Pyruvate dehydrogenase | Coenzyme A + Nicotinamide adenine dinucleotide + Pyruvate → Acetyl-CoA + CO2 + Nicotinamide adenine dinucleotide - reduced | cytosol | 2.3.1.12 | WP_064399723.1 and WP_066808463.1 and WP_066808532.1 | -
Phosphoenolpyruvate synthase | ATP + H2O + Pyruvate → AMP + 2 H+ + Phosphoenolpyruvate + Phosphate | cytosol | 2.7.9.2 | WP_064399450.1 | -
Glucose 6 phosphate isomerase | Beta D glucose 6 phosphate ⇌ D-Fructose 6-phosphate | cytosol | 5.3.1.9 | - | -
Phosphofructokinase | ATP + D-Fructose 6-phosphate → ADP + D-Fructose 1,6-bisphosphate + H+ | cytosol | 2.7.1.11 | WP_064418767.1 or WP_083997678.1 | -
Fructose-bisphosphate aldolase | D-Fructose 1,6-bisphosphate ⇌ Dihydroxyacetone phosphate + Glyceraldehyde 3-phosphate | cytosol | 4.1.2.13 | WP_064426702.1 or WP_066810780.1 | -
Triose-phosphate isomerase | Dihydroxyacetone phosphate ⇌ Glyceraldehyde 3-phosphate | cytosol | 5.3.1.1 | WP_064419837.1 | -
Glyceraldehyde-3-phosphate dehydrogenase | Glyceraldehyde 3-phosphate + Nicotinamide adenine dinucleotide + Phosphate ⇌ 3-Phospho-D-glyceroyl phosphate + H+ + Nicotinamide adenine dinucleotide - reduced | cytosol | 1.2.1.59 | WP_064426638.1 | -
Phosphoglycerate kinase | 3-Phospho-D-glycerate + ATP ⇌ 3-Phospho-D-glyceroyl phosphate + ADP | cytosol | 2.7.2.3 | WP_064428486.1 | -
Fructose-bisphosphatase | D-Fructose 1,6-bisphosphate + H2O → D-Fructose 6-phosphate + Phosphate | cytosol | 3.1.3.11 | WP_064394970.1 or WP_066810320.1 | -
Glucose-6-phosphate isomerase | D-Glucose 6-phosphate ⇌ D-Fructose 6-phosphate | cytosol | 5.3.1.9 | WP_066809860.1 | -
Glycine-cleavage complex | Nicotinamide adenine dinucleotide + Dihydrolipolprotein → H+ + Nicotinamide adenine dinucleotide - reduced + Lipoylprotein | cytosol | 1.8.1.4 | WP_064425629.1 | -
Hexokinase (D-glucose:ATP) | ATP + D-Glucose → ADP + D-Glucose 6-phosphate + H+ | cytosol | 2.7.1.2 | WP_064419537.1 | -
PEPCK re | GTP + Oxaloacetate → CO2 + GDP + Phosphoenolpyruvate | cytosol | 4.1.1.32 | WP_066810853.1 | -
Phosphoglycerate mutase | D-Glycerate 2-phosphate ⇌ 3-Phospho-D-glycerate | cytosol | 5.4.2.12 | WP_064418469.1 or WP_064419928.1 or WP_066808471.1 or WP_066810951.1 | -
1,4-alpha-glucan branching enzyme (glycogen -> bglycogen) | Glycogen → Branching glycogen | cytosol | 2.4.1.18 | WP_064426313.1 | -
Glycogen debranching enzyme (bglycogen -> glycogen) | Branching glycogen → Glycogen | cytosol | 2.4.1.18 | WP_066811414.1 | -
Glycogen phosphorylase | Glycogen + Phosphate → D-Glucose 1-phosphate | cytosol | - | WP_064417339.1 or WP_064426313.1 | -
Glucose-1-phosphate adenylyltransferase | ATP + D-Glucose 1-phosphate + H+ → ADPglucose + Diphosphate | cytosol | 2.7.7.27 | WP_064396672.1 | -
Glycogen synthase (ADPGlc) | ADPglucose → ADP + Glycogen + H+ | cytosol | 2.4.1.21 | - | -

Genes: WP_064420014.1, WP_064425703.1, WP_066811779.1, WP_064426702.1, WP_066810780.1, WP_064394970.1, WP_066810320.1, WP_064426638.1, WP_064425629.1, WP_064426313.1, WP_064417339.1, WP_066811414.1, WP_064396672.1, WP_064419537.1, WP_064427804.1, WP_099048046.1, WP_064399723.1, WP_066808463.1, WP_066808532.1, WP_066810853.1, WP_064418767.1, WP_083997678.1, WP_066809860.1, WP_064428486.1, WP_064418469.1, WP_064419928.1, WP_066808471.1, WP_066810951.1, WP_064399450.1, WP_064395578.1, WP_064419837.1